Lipoprotein biosynthesis (diacylglyceryl transfer) in Borrelia recurrentis A1

Class: Protein modification. Proteins placed by automatic annotation (unreviewed entries).

Member: phosphatidylglycerol--prolipoprotein diacylglyceryl transferase (EC 2.5.1.145). Genes: lgt (BRE_363, B5RRH4)
  L-cysteinyl-[prolipoprotein] + a 1,2-diacyl-sn-glycero-3-phospho-(1'-sn-glycerol) = an S-1,2-diacyl-sn-glyceryl-L-cysteinyl-[prolipoprotein] + sn-glycerol 1-phosphate + H(+) [RHEA:56712]
